Organism: Marinobacter guineae. Proteins placed by automatic annotation (unreviewed entries).

Sub-pathway: (R)-lactate from methylglyoxal
Step 2 of 2: hydroxyacylglutathione hydrolase (EC 3.1.2.6). Genes: gloB (CLH62_01225, A0A2G1VHJ4)
  an S-(2-hydroxyacyl)glutathione + H2O = a 2-hydroxy carboxylate + glutathione + H(+) [RHEA:21864]

Not placed at a step:
Other members. Genes: gloA (CLH62_06435, A0A2G1VKA0)

Pathway: methylglyoxal degradation (secondary metabolite metabolism) in Marinobacter guineae.
